One subsystem of EMBL GEMs Nocardiopsis halotolerans DSM 44410, a genome-scale metabolic model of Nocardiopsis halotolerans DSM 44410: 4 reactions and 2 genes.
The model file names no subsystems; reactions are grouped by the subsystem or pathway that their identifiers have in BiGG, VMH, KEGG or MetaCyc, so a group may be only a fragment of its pathway.

- Alpha-D-Galactose 1-phosphate + H+ + UTP <-> Diphosphate + UDPgalactose in the cytosol. Galactose 1 phosphate uridylyltransferase (EC 2.7.7.64), encoded by WP_017569434.1.
- H2O + Raffinose -> D-Galactose + Sucrose in the cytosol. Raffinose galactohydrolase (EC 3.2.1.22), encoded by WP_017570289.1.
- H2O + Tryptophanyl-beta-D-glucuronide -> D-Glucuronate + H+ + L-Tryptophan in the cytosol. Beta-glucuronidase (tryptophanyl), no gene assigned.
- L-Tryptophan + UDP-D-glucuronate <-> UDP + Tryptophanyl-beta-D-glucuronide in the cytosol. Glucuronosyltransferase (tryptophanyl), no gene assigned.

Subsystem: Galactose metabolism